Organism: Spirodela polyrhiza
Source: MapMan bin assignment (MapMan store resource 545)

Genes assigned to this bin (1):
- spipo0g0090000

MapMan bin: Cell wall organisation > cutin and suberin > biosynthesis regulation > transcription factor (SHN)
Identifier: 21.9.3.1
Parent bin: Cell wall organisation > cutin and suberin > biosynthesis regulation
